ADP-L-glycero-beta-D-manno-heptose biosynthesis in Azospirillum lipoferum 4B

Class: Nucleotide-sugar biosynthesis. Proteins placed by automatic annotation (unreviewed entries).

Sub-pathway: ADP-L-glycero-beta-D-manno-heptose from D-glycero-beta-D-manno-heptose 7-phosphate
Step 1 of 4: D-glycero-beta-D-manno-heptose-7-phosphate kinase (EC 2.7.1.167); D-glycero-beta-D-manno-heptose 1-phosphate adenylyltransferase (EC 2.7.7.70). Genes: rfaE (AZOLI_2623, G7Z311)
  D-glycero-beta-D-manno-heptose 7-phosphate + ATP = D-glycero-beta-D-manno-heptose 1,7-bisphosphate + ADP + H(+) [RHEA:27473]
  D-glycero-beta-D-manno-heptose 1-phosphate + ATP + H(+) = ADP-D-glycero-beta-D-manno-heptose + diphosphate [RHEA:27465]
Step 4 of 4: ADP-glyceromanno-heptose 6-epimerase (EC 5.1.3.20). Genes: rfaD (AZOLI_2285, G7Z951)
  ADP-D-glycero-beta-D-manno-heptose = ADP-L-glycero-beta-D-manno-heptose [RHEA:17577]
